One subsystem of AGORA2 Lachnospiraceae nov ERR1022433, a genome-scale metabolic model of Lachnospiraceae nov ERR1022433, version 2.01: 8 reactions and 22 genes.
Reactions are grouped by the subsystem they have in other AGORA2 strains.

1. 2-dehydro-3-deoxygalactonokinase, EC 2.7.1.58
   2-Dehydro-3-deoxy-D-galactonate + ATP → 2-Dehydro-3-deoxy-D-galactonate 6-phosphate + ADP + H+  (cytoplasm)
   Genes: ERR1022433.contigs.RAST.CDS.602 or ERR1022433.contigs.RAST.CDS.2577
   MetaNetX MNXR33792

2. UTP-Glucose-1-Phosphate Uridylyltransferase, EC 2.7.7.9
   D-Glucose 1-phosphate + H+ + UTP ⇌ Diphosphate + UDPglucose  (cytoplasm)
   Genes: ERR1022433.contigs.RAST.CDS.4207
   MetaNetX MNXR69105

3. UDPglucose 4-Epimerase, EC 5.1.3.2
   UDPglucose ⇌ UDP-D-galactose(2-)  (cytoplasm)
   Genes: ERR1022433.contigs.RAST.CDS.803 or ERR1022433.contigs.RAST.CDS.5555 or ERR1022433.contigs.RAST.CDS.4231 or ERR1022433.contigs.RAST.CDS.1426 or ERR1022433.contigs.RAST.CDS.2963
   KEGG R00291; MetaNetX MNXR105057

4. Galactose-1-Phosphate Uridylyltransferase, EC 2.7.7.10, 2.7.7.64
   D-galactopyranose 1-phosphate + H+ + UTP ⇌ Diphosphate + UDP-D-galactose(2-)  (cytoplasm)
   Genes: ERR1022433.contigs.RAST.CDS.1425
   Rhea 14212; KEGG R00502; MetaNetX MNXR100014

5. Galactitol-1-phosphate dehydrogenase, EC 1.1.1.251
   Galactitol 1-phosphate + NAD+ ⇌ H+ + NADH + D-Tagatose 6-phosphate  (cytoplasm)
   Genes: ERR1022433.contigs.RAST.CDS.2600 or ERR1022433.contigs.RAST.CDS.5248 or ERR1022433.contigs.RAST.CDS.3428
   MetaNetX MNXR2713

6. b-galactosidase, EC 3.2.1.23
   H2O + Lactose → D-Galactose + D-glucose  (cytoplasm)
   Genes: ERR1022433.contigs.RAST.CDS.2818 or ERR1022433.contigs.RAST.CDS.4458 or ERR1022433.contigs.RAST.CDS.2423 or ERR1022433.contigs.RAST.CDS.5498 or ERR1022433.contigs.RAST.CDS.3540 or ERR1022433.contigs.RAST.CDS.2797 or ERR1022433.contigs.RAST.CDS.5400 or ERR1022433.contigs.RAST.CDS.376
   MetaNetX MNXR93705

7. Galactokinase, EC 2.7.1.6
   ATP + D-Galactose → ADP + D-galactopyranose 1-phosphate + H+  (cytoplasm)
   Genes: ERR1022433.contigs.RAST.CDS.1427
   MetaNetX MNXR32659

8. Tagatose-bisphosphate aldolase, EC 4.1.2.40
   D-Tagatose 1,6-biphosphate ⇌ Dihydroxyacetone phosphate + Glyceraldehyde 3-phosphate  (cytoplasm)
   Genes: ERR1022433.contigs.RAST.CDS.5250
   MetaNetX MNXR51075

Genes: ERR1022433.contigs.RAST.CDS.602, ERR1022433.contigs.RAST.CDS.2577, ERR1022433.contigs.RAST.CDS.1427, ERR1022433.contigs.RAST.CDS.1425, ERR1022433.contigs.RAST.CDS.4207, ERR1022433.contigs.RAST.CDS.2600, ERR1022433.contigs.RAST.CDS.5248, ERR1022433.contigs.RAST.CDS.3428, ERR1022433.contigs.RAST.CDS.2818, ERR1022433.contigs.RAST.CDS.4458, ERR1022433.contigs.RAST.CDS.2423, ERR1022433.contigs.RAST.CDS.5498, ERR1022433.contigs.RAST.CDS.3540, ERR1022433.contigs.RAST.CDS.2797, ERR1022433.contigs.RAST.CDS.5400, ERR1022433.contigs.RAST.CDS.376, ERR1022433.contigs.RAST.CDS.5250, ERR1022433.contigs.RAST.CDS.803, ERR1022433.contigs.RAST.CDS.5555, ERR1022433.contigs.RAST.CDS.4231, ERR1022433.contigs.RAST.CDS.1426, ERR1022433.contigs.RAST.CDS.2963

Subsystem: Galactose metabolism